# RNA biosynthesis > RNA polymerase II-dependent transcription > transcription initiation > TFIIa basal transcription factor heterodimer > large subunit

Organism: Tarenaya hassleriana
Source: MapMan bin assignment (PLAZA 5.0)

Genes assigned to this bin (4):
THA.LOC104799429, THA.LOC104800687, THA.LOC104810753, THA.LOC104815781

Identifier: 15.3.3.1.1
Parent bin: RNA biosynthesis > RNA polymerase II-dependent transcription > transcription initiation > TFIIa basal transcription factor heterodimer
